Lipoprotein biosynthesis (diacylglyceryl transfer) in Botrimarina colliarenosi

Class: Protein modification. Proteins placed by automatic annotation (unreviewed entries).

Member: phosphatidylglycerol--prolipoprotein diacylglyceryl transferase (EC 2.5.1.145). Genes: lgt_2 (Pla108_24730, A0A5C6AAV3)
  L-cysteinyl-[prolipoprotein] + a 1,2-diacyl-sn-glycero-3-phospho-(1'-sn-glycerol) = an S-1,2-diacyl-sn-glyceryl-L-cysteinyl-[prolipoprotein] + sn-glycerol 1-phosphate + H(+) [RHEA:56712]
